Two-component system - Tunturiibacter empetritectus
KEGG pathway temp02020
Organism: Tunturiibacter empetritectus (Prokaryotes > Bacteria > Acidobacteriota > Tunturiibacter)
Genes are placed on KEGG's reference pathway by orthology. The organism may not use every step.
Only part of this genome's gene assignments is listed here.
Class: Environmental Information Processing > Signal transduction

Two-component signal transduction systems enable bacteria to sense, respond, and adapt to changes in their environment or in their intracellular state. Each two-component system consists of a sensor protein-histidine kinase (HK) and a response regulator (RR). In the prototypical two-component pathway, the sensor HK phosphorylates its own conserved His residue in response to a signal(s) in the environment. Subsequently, the phosphoryl group of HK is transferred onto a specific Asp residue on the RR. The activated RR can then effect changes in cellular physiology, often by regulating gene expression. Two-component pathways thus often enable cells to sense and respond to stimuli by inducing changes in transcription.

Interactions and regulation (reference wiring, genes placed by orthology)
* Orthophosphate is linked to RBB75_16860 [phoR] (relation type not given).
* RBB75_12485 [liaR] induces expression of RBB75_12485 [liaR].

Genes
* RBB75_02405: cytochrome b N-terminal domain-containing protein [K00412]
* glnD (RBB75_20165): [protein-PII] uridylyltransferase [K00990; EC 2.7.7.59]
* kdpA (RBB75_09540): potassium-transporting ATPase potassium-binding subunit [K01546]
* kdpB (RBB75_09545): potassium-transporting ATPase ATP-binding subunit [K01547; EC 7.2.2.6]
* kdpC (RBB75_09550): potassium-transporting ATPase KdpC subunit [K01548]
* pstS (RBB75_14060): phosphate transport system substrate-binding protein [K02040]
* pstS (RBB75_16865): phosphate transport system substrate-binding protein [K02040]
* pstS (RBB75_20730): phosphate transport system substrate-binding protein [K02040]
* dnaA (RBB75_07615): chromosomal replication initiator protein [K02313]
* rpoN (RBB75_02925): RNA polymerase sigma-54 factor [K03092]
* uraH (RBB75_13735): 5-hydroxyisourate hydrolase [K07127; EC 3.5.2.17]
* msrP (RBB75_16040): methionine sulfoxide reductase catalytic subunit [K07147; EC 1.8.-.-]
* RBB75_16860: ATP-binding protein [K07636; EC 2.7.13.3]
* RBB75_20005: histidine kinase [K07704; EC 2.7.13.3]
* RBB75_20445: CusA/CzcA family heavy metal efflux RND transporter [K07787]
* RBB75_06140: efflux RND transporter permease subunit [K07788]
* RBB75_20435: TolC family protein [K07796]
* dctA (RBB75_11780): C4-dicarboxylate transporter DctA [K11103]
* RBB75_12485: response regulator transcription factor [K11618]
* RBB75_13515: TolC family protein [K12340]
* RBB75_17505: TolC family protein [K12340]
